DUMP biosynthesis in Microbacterium saperdae

Class: Pyrimidine metabolism. Proteins placed by automatic annotation (unreviewed entries).

Sub-pathway: dUMP from dCTP
Step 1 of 1: dCTP deaminase (dUMP-forming) (EC 3.5.4.30). Genes: dcd (FB560_3027, A0A543B9M9)
  dCTP + 2 H2O = dUMP + NH4(+) + diphosphate [RHEA:19205]

Sub-pathway: dUMP from dCTP (dUTP route)
Step 2 of 2: dUTP diphosphatase (EC 3.6.1.23). Genes: dut (FB560_1654, A0A543BMI2)
  dUTP + H2O = dUMP + diphosphate + H(+) [RHEA:10248]
